A KEGG organism pathway
Organism: Gluconobacter frateurii (Prokaryotes > Bacteria > Alphaproteobacteria > Gluconobacter)
Projected from a reference pathway through KEGG orthologs, so not all of it need apply to this organism.

Reaction sequence 1:
Step 1: Pyruvate + Thiamin diphosphate => 2-(alpha-Hydroxyethyl)thiamine diphosphate. Pyruvate + Thiamin diphosphate <=> 2-(alpha-Hydroxyethyl)thiamine diphosphate + CO2 (R00014, EC 1.2.4.1). Catalysed by pyruvate dehydrogenase E1 component subunit alpha: pdhA (MKW11_14410); pyruvate dehydrogenase E1 component subunit beta: MKW11_14415.
Step 2: 2-(alpha-Hydroxyethyl)thiamine diphosphate + Enzyme N6-(lipoyl)lysine <=> [Dihydrolipoyllysine-residue acetyltransferase] S-acetyldihydrolipoyllysine + Thiamin diphosphate (R03270, EC 1.2.4.1). Catalysed by pyruvate dehydrogenase E1 component subunit alpha: pdhA; pyruvate dehydrogenase E1 component subunit beta: MKW11_14415.
Step 3: [Dihydrolipoyllysine-residue acetyltransferase] S-acetyldihydrolipoyllysine <=> Acetyl-CoA + Enzyme N6-(dihydrolipoyl)lysine. Acetyl-CoA + Enzyme N6-(dihydrolipoyl)lysine <=> CoA + [Dihydrolipoyllysine-residue acetyltransferase] S-acetyldihydrolipoyllysine (R02569, EC 2.3.1.12). Catalysed by pyruvate dehydrogenase E2 component (dihydrolipoyllysine-residue acetyltransferase): MKW11_14420.
- Alternative to steps 1-3: Pyruvate => Acetyl-CoA. Pyruvate + CoA + NAD+ <=> Acetyl-CoA + CO2 + NADH + H+ (R00209, EC 1.2.1.104). Catalysed by pyruvate dehydrogenase E1 component subunit alpha: pdhA; pyruvate dehydrogenase E1 component subunit beta: MKW11_14415; dihydrolipoyl dehydrogenase: lpdA (MKW11_14425); pyruvate dehydrogenase E2 component (dihydrolipoyllysine-residue acetyltransferase): MKW11_14420.
Step 4: Enzyme N6-(dihydrolipoyl)lysine <=> Enzyme N6-(lipoyl)lysine. Enzyme N6-(dihydrolipoyl)lysine + NAD+ <=> Enzyme N6-(lipoyl)lysine + NADH + H+ (R07618, EC 1.8.1.4). Catalysed by dihydrolipoyl dehydrogenase: lpdA.

Further reactions:
- Phosphoenolpyruvate => Oxaloacetate. Orthophosphate + Oxaloacetate <=> H2O + Phosphoenolpyruvate + CO2 (R00345, EC 4.1.1.31). Catalysed by phosphoenolpyruvate carboxylase: MKW11_00565.
- Phosphoenolpyruvate => Pyruvate. ATP + Pyruvate <=> ADP + Phosphoenolpyruvate (R00200, EC 2.7.1.40). Catalysed by pyruvate kinase: pyk (MKW11_14205).
- Acetate <=> Acetyl adenylate. ATP + Acetate <=> Diphosphate + Acetyl adenylate (R00316, EC 6.2.1.1). Catalysed by acetyl-CoA synthetase: acs (MKW11_10880).
- Acetyl adenylate <=> Acetyl-CoA. Acetyl adenylate + CoA <=> AMP + Acetyl-CoA (R00236, EC 6.2.1.1). Catalysed by acetyl-CoA synthetase: acs.
- Acetyl-CoA => Malonyl-CoA. ATP + Acetyl-CoA + HCO3- <=> ADP + Orthophosphate + Malonyl-CoA (R00742, EC 6.4.1.2). Catalysed by acetyl-CoA carboxylase, biotin carboxylase subunit: accC (MKW11_02340), accC (MKW11_03420); acetyl-CoA carboxylase carboxyl transferase subunit alpha: MKW11_08985; acetyl-CoA carboxylase carboxyl transferase subunit beta: accD (MKW11_06300).
- Acetyl-CoA <=> Acetate. Acetyl-CoA + Propanoate <=> Acetate + Propanoyl-CoA (R00928, EC 2.8.3.1). Catalysed by propionate CoA-transferase: MKW11_07390.
- Acetyl-CoA => alpha-Isopropylmalate. alpha-Isopropylmalate + CoA <=> Acetyl-CoA + 3-Methyl-2-oxobutanoic acid + H2O (R01213, EC 2.3.3.13). Catalysed by 2-isopropylmalate synthase: MKW11_09415.
- Pyruvate <=> (R)-Lactate. (R)-Lactate + Quinone <=> Pyruvate + Hydroquinone (R11591, EC 1.1.5.12). Catalysed by D-lactate dehydrogenase (quinone): dld (MKW11_06560).
- (R)-Lactate => Pyruvate. (R)-Lactate + 2 Ferricytochrome c <=> Pyruvate + 2 Ferrocytochrome c + 2 H+ (R00197, EC 1.1.2.4). Catalysed by D-lactate dehydrogenase (cytochrome): MKW11_10815.
- (R)-Lactate <=> Pyruvate. (R)-Lactate + NAD+ <=> Pyruvate + NADH + H+ (R00704, EC 1.1.1.28). Catalysed by D-lactate dehydrogenase (quinone): dld.
- Phosphoenolpyruvate => Pyruvate. Nucleoside triphosphate + Pyruvate <=> NDP + Phosphoenolpyruvate (R02320, EC 2.7.1.40). Catalysed by pyruvate kinase: pyk.
- (S)-Malate <=> Fumarate. (S)-Malate <=> Fumarate + H2O (R01082, EC 4.2.1.2). Catalysed by fumarate hydratase, class II: MKW11_08445.
- (S)-Malate <=> Oxaloacetate. (S)-Malate + FAD <=> Oxaloacetate + FADH2 (R01257, EC 1.1.5.4). Catalysed by malate dehydrogenase (quinone): mqo (MKW11_10810).
- (S)-Lactate => Pyruvate. (S)-Lactate + 2 Ferricytochrome c <=> Pyruvate + 2 Ferrocytochrome c + 2 H+ (R00196, EC 1.1.2.3). Catalysed by L-lactate dehydrogenase (cytochrome): lldD (MKW11_04635).
- Ethanol <=> Acetaldehyde. Ethanol + NADP+ <=> Acetaldehyde + NADPH + H+ (R00746, EC 1.1.1.2). Catalysed by alcohol dehydrogenase (NADP+): MKW11_13940.
- Acetaldehyde <=> Acetate. Acetaldehyde + NAD+ + H2O <=> Acetate + NADH + H+ (R00710, EC 1.2.1.3). Catalysed by aldehyde dehydrogenase (NAD+): MKW11_12730, MKW11_12820.
- Ethanol <=> Acetaldehyde. Ethanol + NAD+ <=> Acetaldehyde + NADH + H+ (R00754, EC 1.1.1.1). Catalysed by S-(hydroxymethyl)glutathione dehydrogenase / alcohol dehydrogenase: MKW11_10450; alcohol dehydrogenase, propanol-preferring: adhP (MKW11_01720), MKW11_01725.
- (R)-S-Lactoylglutathione => (R)-Lactate. (R)-S-Lactoylglutathione + H2O <=> Glutathione + (R)-Lactate (R01736, EC 3.1.2.6). Catalysed by hydroxyacylglutathione hydrolase: gloB (MKW11_01550), MKW11_06195.
- (R)-Lactaldehyde <=> Methylglyoxal. (R)-Lactaldehyde + NAD+ <=> Methylglyoxal + NADH + H+ (R02527, EC 1.1.1.79). Catalysed by glyoxylate/hydroxypyruvate reductase: MKW11_12880.
- Methylglyoxal => Pyruvate. Methylglyoxal + NAD+ + H2O <=> Pyruvate + NADH + H+ (R00203, EC 1.2.1.22). Catalysed by lactaldehyde dehydrogenase / glycolaldehyde dehydrogenase: aldA (MKW11_08795).
- (S)-Lactaldehyde => (S)-Lactate. (S)-Lactaldehyde + NAD+ + H2O <=> (S)-Lactate + NADH + H+ (R01446, EC 1.2.1.22). Catalysed by lactaldehyde dehydrogenase / glycolaldehyde dehydrogenase: aldA.
- (R)-S-Lactoylglutathione <=> Methylglyoxal. (R)-S-Lactoylglutathione <=> Glutathione + Methylglyoxal (R02530, EC 4.4.1.5). Catalysed by lactoylglutathione lyase: gloA (MKW11_09150).
- Ethanol => Acetaldehyde. Ethanol + Ubiquinone <=> Acetaldehyde + Ubiquinol (R09479, EC 1.1.5.5). Catalysed by alcohol dehydrogenase (quinone), dehydrogenase subunit: MKW11_05720; alcohol dehydrogenase (quinone), cytochrome c subunit: MKW11_05715, MKW11_06445, MKW11_12070.

The pathway described above: Pyruvate metabolism - Gluconobacter frateurii
KEGG pathway gfa00620
Class: Metabolism > Carbohydrate metabolism

Modules complete in this genome:
- Pyruvate oxidation, pyruvate => acetyl-CoA (M00307)
